NAD(+) biosynthesis in Kosakonia arachidis

Class: Cofactor biosynthesis. Proteins placed by automatic annotation (unreviewed entries).

Sub-pathway: iminoaspartate from L-aspartate (oxidase route)
Step 1 of 1: L-aspartate oxidase (EC 1.4.3.16). Genes: SAMN05192562_10613 (A0A1I7DP66)
  L-aspartate + O2 = iminosuccinate + H2O2 [RHEA:25876]

Sub-pathway: nicotinate D-ribonucleotide from nicotinate
Step 1 of 1: nicotinate phosphoribosyltransferase (EC 6.3.4.21). Genes: pncB (SAMN05192562_101786, A0A1I6YWB5)
  5-phospho-alpha-D-ribose 1-diphosphate + nicotinate + ATP + H2O = nicotinate beta-D-ribonucleotide + ADP + phosphate + diphosphate [RHEA:36163]

Sub-pathway: deamido-NAD(+) from nicotinate D-ribonucleotide
Step 1 of 1: nicotinate-nucleotide adenylyltransferase (EC 2.7.7.18). Genes: nadD (SAMN05192562_101493, A0A1I6YFQ6)
  nicotinate beta-D-ribonucleotide + ATP + H(+) = deamido-NAD(+) + diphosphate [RHEA:22860]

Sub-pathway: NAD(+) from deamido-NAD(+) (ammonia route)
Step 1 of 1: NAD(+) synthase (EC 6.3.1.5). Genes: nadE (SAMN05192562_1011066, A0A1I6ZBE0)
  deamido-NAD(+) + NH4(+) + ATP = AMP + diphosphate + NAD(+) + H(+) [RHEA:21188]

Sub-pathway: quinolinate from iminoaspartate
Step 1 of 1: quinolinate synthase (EC 2.5.1.72). Genes: nadA (SAMN05192562_101570, A0A1I6YJW4)
  iminosuccinate + dihydroxyacetone phosphate = quinolinate + phosphate + 2 H2O + H(+) [RHEA:25888]

Not placed at a step:
Other members. Genes: SAMN05192562_103587 (A0A1I7CHK7)
